MapMan bin: Protein biosynthesis > translation initiation > Pre-Initiation Complex (PIC) module > eIF2 Met-tRNA binding factor activity > eIF2-GDP recycling complex (eIF2B) > component eIF2B-beta
Species: Tripterygium wilfordii
Database: MapMan bin assignment (PLAZA 5.0)
Identifier: 17.4.1.2.3.2
Parent bin: Protein biosynthesis > translation initiation > Pre-Initiation Complex (PIC) module > eIF2 Met-tRNA binding factor activity > eIF2-GDP recycling complex (eIF2B)

Genes assigned to this bin (1):
- TWI63G0088
